# Methane metabolism - Nonlabens dokdonensis
KEGG pathway ndo00680
Organism: Nonlabens dokdonensis (Prokaryotes > Bacteria > Bacteroidota > Nonlabens)
Projected from a reference pathway through KEGG orthologs, so not all of it need apply to this organism.
Class: Metabolism > Energy metabolism

[Serine biosynthesis, glycerate-3P => serine (module M00020, partly present)]
1) 3-Phospho-D-glycerate => 3-Phosphonooxypyruvate. 3-Phospho-D-glycerate + NAD+ <=> 3-Phosphonooxypyruvate + NADH + H+ (R01513, EC 1.1.1.95). Catalysed by D-3-phosphoglycerate dehydrogenase / 2-oxoglutarate reductase: DDD_3372, DDD_1805.
2) 3-Phosphonooxypyruvate => O-Phospho-L-serine. O-Phospho-L-serine + 2-Oxoglutarate <=> 3-Phosphonooxypyruvate + L-Glutamate (R04173, EC 2.6.1.52). Catalysed by phosphoserine aminotransferase: serC (DDD_3370).
3) O-Phospho-L-serine => L-Serine. Reaction R00582. No gene is listed for this step.

[Formaldehyde assimilation, xylulose monophosphate pathway (module M00344, partly present)]
1) Formaldehyde => Glycerone. Reaction R01440. No gene is listed for this step.
2) Glycerone => Glycerone phosphate. Reaction R01011. No gene is listed for this step.
3) Glycerone phosphate <=> D-Fructose 1,6-bisphosphate. D-Fructose 1,6-bisphosphate <=> Glycerone phosphate + D-Glyceraldehyde 3-phosphate (R01068, EC 4.1.2.13). Catalysed by fructose-bisphosphate aldolase, class II: fbaA (DDD_1846).
4) D-Fructose 1,6-bisphosphate => D-Fructose 6-phosphate. D-Fructose 1,6-bisphosphate + H2O <=> D-Fructose 6-phosphate + Orthophosphate (R00762, EC 3.1.3.11). Catalysed by fructose-1,6-bisphosphatase I: fbp (DDD_1798).

[Further reactions]
- Glycine => L-Serine. 5,10-Methylenetetrahydrofolate + Glycine + H2O <=> Tetrahydrofolate + L-Serine (R00945, EC 2.1.2.1). Catalysed by glycine hydroxymethyltransferase: glyA (DDD_2333).
- 2-Phospho-D-glycerate <=> Phosphoenolpyruvate. 2-Phospho-D-glycerate <=> Phosphoenolpyruvate + H2O (R00658, EC 4.2.1.11). Catalysed by enolase 1/2/3: eno (DDD_0513).
- Phosphoenolpyruvate => Oxaloacetate. Orthophosphate + Oxaloacetate <=> H2O + Phosphoenolpyruvate + CO2 (R00345, EC 4.1.1.31). Catalysed by phosphoenolpyruvate carboxylase: ppc (DDD_3148).
- Oxaloacetate => (S)-Malate. (S)-Malate + NAD+ <=> Oxaloacetate + NADH + H+ (R00342, EC 1.1.1.37). Catalysed by malate dehydrogenase: mdh (DDD_0422).
- Coenzyme M 7-mercaptoheptanoylthreonine-phosphate heterodisulfide => Coenzyme B + Coenzyme M. Coenzyme M 7-mercaptoheptanoylthreonine-phosphate heterodisulfide + Dihydromethanophenazine <=> Coenzyme B + Coenzyme M + Methanophenazine (R04540, EC 1.8.98.1). Catalysed by heterodisulfide reductase subunit D: DDD_3081.
- Acetate <=> Acetyl phosphate. ATP + Acetate <=> ADP + Acetyl phosphate (R00315, EC 2.7.2.1). Catalysed by acetate kinase: DDD_0137.
- Acetyl phosphate <=> Acetyl-CoA. Acetyl-CoA + Orthophosphate <=> CoA + Acetyl phosphate (R00230, EC 2.3.1.8). Catalysed by phosphate acetyltransferase: DDD_0136.
- Acetate <=> Acetyl-CoA. ATP + Acetate + CoA <=> AMP + Diphosphate + Acetyl-CoA (R00235, EC 6.2.1.1). Catalysed by acetyl-CoA synthetase: acsA (DDD_0481).
- (2R)-3-Sulfolactate => 3-Sulfopyruvate. (2R)-3-Sulfolactate + NAD+ <=> 3-Sulfopyruvate + NADH + H+ (R07136, EC 1.1.1.37). Catalysed by malate dehydrogenase: mdh.
- D-Fructose 6-phosphate => D-Fructose 1,6-bisphosphate. ATP + D-Fructose 6-phosphate <=> ADP + D-Fructose 1,6-bisphosphate (R00756, EC 2.7.1.11). Catalysed by 6-phosphofructokinase 1: DDD_3413.
- L-Serine => 5,10-Methylenetetrahydromethanopterin. L-Serine + 5,6,7,8-Tetrahydromethanopterin <=> 5,10-Methylenetetrahydromethanopterin + Glycine + H2O (R09099, EC 2.1.2.1). Catalysed by glycine hydroxymethyltransferase: glyA.
- 2-Phospho-D-glycerate <=> 3-Phospho-D-glycerate (R01518, EC 5.4.2.11, 5.4.2.12). Catalysed by 2,3-bisphosphoglycerate-dependent phosphoglycerate mutase: DDD_3316; 2,3-bisphosphoglycerate-independent phosphoglycerate mutase: DDD_2044.
- Pyruvate => Phosphoenolpyruvate. ATP + Pyruvate + H2O <=> AMP + Phosphoenolpyruvate + Orthophosphate (R00199, EC 2.7.9.2). Catalysed by pyruvate, water dikinase: ppsA-1 (DDD_1503).
